A KEGG organism pathway
Organism: Erwinia billingiae (Prokaryotes > Bacteria > Enterobacteria > Erwinia)
Genes are placed on KEGG's reference pathway by orthology. The organism may not use every step.

[Interactions and regulation (reference wiring, genes placed by orthology)]
* iscS activates sseA.
* iscS activates sirA.
* sirA activates tusD.
* tusD activates tusC and tusE.
* tusE activates trmU by binding.
* moaD binds moeB.
* moaD activates moaE.
* iscS activates moeB.
* tusB activates tusC.
* iscS activates thiI.
* thiI binds thiF.

[Genes]
* iscS (EbC_33860): cysteine desulfurase [K04487; EC 2.8.1.7]
* sseA (EbC_33830): 3-mercaptopyruvate:cyanide sulfurtransferase [K01011; EC 2.8.1.1, 2.8.1.2]
* sirA (EbC_42590): cell developmental protein [K04085; EC 2.8.1.-]
* tusB (EbC_41380): tRNA 2-thiouridine synthesizing protein B [K07237]
* tusC (EbC_41390): tRNA 2-thiouridine synthesizing protein C [K07236]
* tusD (EbC_41400): Sulfurtransferase [K07235; EC 2.8.1.-]
* tusE (EbC_15530): Sulfurtransferase (tRNA 2-thiouridine synthesizing protein E) [K11179; EC 2.8.1.-]
* trmU (EbC_16910): tRNA (5-methylaminomethyl-2-thiouridylate)-methyltransferase [K00566; EC 2.8.1.13]
* moaE (EbC_13490): Molybdopterin-converting factor subunit 2 [K03635; EC 2.8.1.12]
* moaA (EbC_13450): Molybdenum cofactor biosynthesis protein A [K03639; EC 4.1.99.22]
* moaD (EbC_13480): Molybdopterin biosynthesis protein [K03636]
* moeB (EbC_14430): Molybdopterin synthase sulfurylase MoeB [K21029; EC 2.7.7.80]
* moaC (EbC_13470): Molybdopterin cofactor biosynthesis protein [K03637; EC 4.6.1.17]
* mog (EbC_06650): Molybdopterin biosynthesis mog protein [K03831; EC 2.7.7.75]
* moaB (EbC_13460): Molybdopterin biosynthesis [K03638; EC 2.7.7.75]
* thiI (EbC_09940): Thiamine biosynthesis protein ThiI [K03151; EC 2.8.1.4]
* thiF (EbC_02650): ThiF protein [K03148; EC 2.7.7.73]

The pathway described above: Sulfur relay system - Erwinia billingiae
KEGG pathway ebi04122
Class: Genetic Information Processing > Folding, sorting and degradation
